ROS and RNS production in phagocytes

Organism: Xenopus tropicalis
Source: Reactome R-XTR-1222556; GO: cell redox homeostasis (GO:0045454)

Inferred computationally, by protein orthology, from the curated human pathway; names of forms and residue numbers follow that pathway's proteins.

Evidence (PubMed): 27050287, 9200480, 23802986, 21910624, 11927658, 20972370, 25884116, 10922044, 11970843, 22194668, 29341828, 8790368, 15894272, 18597105, 15378046, 23617726, 12061891, 7219526, 19414314, 15365846, 21504950, 17850487, 19369951, 23601165, 25885273, 8567729, 11744729

Parent pathway: Innate Immune System
Contains the pathways:
- Events associated with phagocytolytic activity of PMN cells

Steps (the source gives no order):

Step 1: HV1-mediated H+ transfer
Equation: H+ [cytosol] => H+ [phagocytic vesicle lumen]
Catalyst: HV1 channel [phagocytic vesicle membrane], voltage-gated monoatomic cation channel activity (active unit: HVCN1)
Where:
  HV1 channel = complex of 2 HVCN1
Evidence (PubMed): 7219526, 24415791, 23980663, 2848506, 20026664, 21124855, 10823889, 17074761, 20139987, 19805063, 2825632, 20134026, 19372380, 25885273, 24985354, 11744729

Step 2: NRAMP1 transports divalent metal ions across phagosomal membranes of macrophages
Equation: H+ [phagocytic vesicle lumen] + Divalent metals transported by NRAMP1 [cytosol] => H+ [cytosol] + Divalent metals transported by NRAMP1 [phagocytic vesicle lumen]
Catalyst: slc11a1 [late endosome membrane], metal cation:proton antiporter activity
Where:
  Divalent metals transported by NRAMP1 = any of Zn2+, Fe2+, Mn2+
Evidence (PubMed): 11237855, 8537108, 7980580
Follows, from another pathway: SLC39A1-4 transports Zn2+ from extracellular region to cytosol (in Zinc influx into cells by the SLC39 gene family); ZIP6 and ZIP14 mediate zinc influx into cells (in Zinc influx into cells by the SLC39 gene family); ZIP7 mediates zinc efflux from the endoplasmic reticulum (in Zinc influx into cells by the SLC39 gene family); ZIP8 mediates zinc influx into cells (in Zinc influx into cells by the SLC39 gene family); SLC11A2 cotransports Fe2+, H+ from extracellular region to cytosol (in Metal ion SLC transporters)

Step 3: Intraphagosomal pH is lowered to 5 by V-ATPase
Equation: 3 H+ [cytosol] => 3 H+ [phagocytic vesicle lumen]
Catalyst: V-ATPase [phagocytic vesicle membrane], proton transmembrane transporter activity
Where:
  V-ATPase = complex of ATP6V1, ATP6V0
  ATP6V1 = complex of ATP6V1G dimer, ATP6V1D, ATP6V1C, atp6v1e1, ATP6V1B trimer, atp6v1h, ATP6V1A trimer, atp6v1f
  ATP6V1G dimer = complex of 2 ATP6V1G
  ATP6V1G = any of atp6v1g1, atp6v1g3
  ATP6V1C = any of atp6v1c1, atp6v1c2
  ATP6V1B trimer = complex of 3 ATP6V1B
  ATP6V1B = any of atp6v1b1, atp6v1b2
  ATP6V1A trimer = complex of 3 atp6v1a
  ATP6V0 = complex of ATP6V0D, ATP6V0E, ATP6V0A, ATP6V0C hexamer, atp6v0b
  ATP6V0D = complex of atp6v0d2, atp6v0d1
  ATP6V0E = complex of atp6v0e1(2-81), Ghost homologue of ATP6V0E2
  ATP6V0A = complex of atp6v0a2, atp6v0a1, atp6v0a4, TCIRG1
  ATP6V0C hexamer = complex of 6 Ghost homologue of ATP6V0C
Evidence (PubMed): 17662945

Step 4: NOX2 generates superoxide anion from oxygen
Equation: 2 O2 [phagocytic vesicle lumen] + NADPH [cytosol] => 2 O2.- [phagocytic vesicle lumen] + H+ [cytosol] + NADP+ [cytosol]
Catalyst: NOX2 complex:RAC2:GTP [phagocytic vesicle membrane], superoxide-generating NAD(P)H oxidase activity (EC 1.6.3)
Where:
  O2.- = superoxide
  NOX2 complex:RAC2:GTP = complex of NOX2 complex, RAC2:GTP
  NOX2 complex = complex of phospho-ncf4, phospho-ncf2, phospho-ncf1 {O-phospho-L-serine at 303, O-phospho-L-serine at 304, O-phospho-L-serine at 320, O-phospho-L-serine at 328, O-phospho-L-serine at 345, O-phospho-L-serine at 348}, flavocytochrome b558 catalytic core
  phospho-ncf4: with O-phospho-L-threonine at 154, O-phospho-L-serine at 315
  phospho-ncf2: with O-phospho-L-threonine at 233
  flavocytochrome b558 catalytic core = complex of CYBA, CYBB
  RAC2:GTP = complex of RAC2, GTP
Evidence (PubMed): 166094, 23980663, 20693294, 19740382, 20026664, 21204900, 10029572, 17074761, 11970843
Follows, from another pathway: RAC2:GTP binds NOX2 complex (in RHO GTPases Activate NADPH Oxidases)
Leads on, in another pathway, to: Myeloperoxidase (MPO) produces hypochlorous acid (HOCl) (in Events associated with phagocytolytic activity of PMN cells)

Participating genes (sub-pathways included) (28): atp6v0a1, atp6v0a2, atp6v0a4, atp6v0b, atp6v0d1, atp6v0d2, atp6v0e1, atp6v1a, atp6v1b1, atp6v1b2, atp6v1c1, atp6v1c2, atp6v1d, atp6v1e1, atp6v1f, atp6v1g1, atp6v1g3, atp6v1h, cyba, cybb, epx, hvcn1, ncf1, ncf2, ncf4, rac2, slc11a1, tcirg1